# Carbohydrate metabolism > sorbitol metabolism

Organism: Arabidopsis thaliana
Source: MapMan bin assignment (PLAZA 5.0)

Carbohydrate metabolism > sorbitol metabolism > aldose 6-phosphate reductase (2):
- AT2G21250 (NAD(P)-linked oxidoreductase superfamily protein)
- AT2G21260 (NAD(P)-linked oxidoreductase superfamily protein)

Carbohydrate metabolism > sorbitol metabolism > sorbitol dehydrogenase (1):
AT5G51970

Identifier: 3.5
Parent bin: Carbohydrate metabolism
Child terms with annotated genes: Carbohydrate metabolism > sorbitol metabolism > aldose 6-phosphate reductase (2); Carbohydrate metabolism > sorbitol metabolism > sorbitol dehydrogenase (1)
